Cyanate degradation

Organism: Picea abies
Source: Plant Reactome R-PAB-1119586; GO: cyanate catabolic process (GO:0009440)

Inferred computationally, by protein orthology, from the curated rice pathway; names of forms and residue numbers follow that pathway's proteins.

Part of: Inorganic nutrients metabolism

Steps in order:

(1) Cyanate lyase
HCO3- + cyanate + H+ -> CO2 + carbamate
Takes place in: cytosol
Catalysed by: MA_10761g0010, cyanate hydratase activity (EC 4.2.1.104)
Where:
  HCO3- = hydrogencarbonate
Next: step 2

(2) carbonic anhydrase
CO2 + H2O -> HCO3-
Takes place in: cytosol
Catalysed by: carbonate dehydratase, carbonate dehydratase activity (EC 4.2.1.1)
Where:
  carbonate dehydratase = any of Homologues of bifunctional monodehydroascorbate reductase and carbonic anhydrasenectarin-3 precursor (LOC_OS02G33030), Homologues of bifunctional monodehydroascorbate reductase and carbonic anhydrasenectarin-3 precursor (LOC_OS08G32750), Homologues of carbonic anhydrase (LOC_OS01G45274)
  Homologues of bifunctional monodehydroascorbate reductase and carbonic anhydrasenectarin-3 precursor (LOC_OS02G33030) = any of MA_100242g0010, MA_426197g0010, MA_261019g0010, MA_92682g0010, MA_1945864g0010
  Homologues of bifunctional monodehydroascorbate reductase and carbonic anhydrasenectarin-3 precursor (LOC_OS08G32750) = any of MA_74545g0010, MA_10344908g0010, MA_10165689g0010, MA_78957g0010, MA_10432594g0020, MA_10432594g0010, MA_6611553g0010
  Homologues of carbonic anhydrase (LOC_OS01G45274) = any of MA_153432g0010, MA_258624g0010, MA_9008009g0010, MA_4574g0020, MA_25325g0010

Genes (18): MA_100242g0010, MA_10165689g0010, MA_10344908g0010, MA_10432594g0010, MA_10432594g0020, MA_10761g0010, MA_153432g0010, MA_1945864g0010, MA_25325g0010, MA_258624g0010, MA_261019g0010, MA_426197g0010, MA_4574g0020, MA_6611553g0010, MA_74545g0010, MA_78957g0010, MA_9008009g0010, MA_92682g0010